RHOT2 GTPase cycle

Organism: Gallus gallus
Source: Reactome R-GGA-9013419

Inferred computationally, by protein orthology, from the curated human pathway; names of forms and residue numbers follow that pathway's proteins.

Parent pathway: Miro GTPase Cycle

References, PMID: 26707701, 30513825, 31894645

Steps (the source gives no order):

Step 1: RHOT2 hydrolyzes GTP
RHOT2:GTP [mitochondrial outer membrane] + H2O [cytosol] => Pi [cytosol] + RHOT2:GDP [mitochondrial outer membrane]
Catalyst: RHOT2:GTP [mitochondrial outer membrane], GTPase activity (EC 3.6.5.-)
Where:
  RHOT2:GTP = complex of GTP, Homologues of RHOT2
  Homologues of RHOT2 = any of RHOT2
  RHOT2:GDP = complex of GDP, Homologues of RHOT2
References, PMID: 30513825

Step 2: RHOT2 binds effectors at the mitochondrial outer membrane
RHOT2 effectors [cytosol] + RHOT2:GTP [mitochondrial outer membrane] => RHOT2:GTP:RHOT2 effectors [mitochondrial outer membrane]
Where:
  RHOT2 effectors = any of MFN1, MFN2, MYO19, TRAK1, TRAK2
  RHOT2:GTP:RHOT2 effectors = complex of RHOT2 effectors, RHOT2:GTP
References, PMID: 29694881, 31479585, 16630562, 30111583

Participating genes (6): MFN1, MFN2, MYO19, RHOT2, TRAK1, TRAK2